D-glycero-D-manno-heptose 7-phosphate biosynthesis in Ferroplasma acidarmanus Fer1

Class: Carbohydrate biosynthesis. Proteins placed by automatic annotation (unreviewed entries).

Sub-pathway: D-glycero-alpha-D-manno-heptose 7-phosphate and D-glycero-beta-D-manno-heptose 7-phosphate from sedoheptulose 7-phosphate
Step 1 of 1: D-sedoheptulose-7-phosphate isomerase (EC 5.3.1.28). Genes: gmhA (FACI_IFERC00001G0293, S0ALV6)
  2 D-sedoheptulose 7-phosphate = D-glycero-alpha-D-manno-heptose 7-phosphate + D-glycero-beta-D-manno-heptose 7-phosphate [RHEA:27489]
